Hypericibacter-adhaerens (paromita98/RECONSTRUCTION-OF-GENOME-SCALE-METABOLIC-MODEL): heme b biosynthesis I (aerobic)
Organism: Hypericibacter adhaerens
7 reactions and 2 genes.

- 4 H+ + UroporphyrinogenIII → 4 CO2 + CoproporphyrinogenIII in the cytosol. Uroporphyrinogen-III carboxy-lyase (EC 4.1.1.37), encoded by NZ_CP042582_1_5593018_5594043. KEGG R03197; MetaNetX MNXR105140.
- 2 H+ + O2 + CoproporphyrinogenIII → 2 H2O + 2 CO2 + ProtoporphyrinogenIX in the cytosol. Coproporphyrinogen:oxygen oxidoreductase(decarboxylating) (EC 1.3.3.3), encoded by NZ_CP042582_1_1036661_1035795. KEGG R03220; MetaNetX MNXR96880.
- 3 O2 + 2 ProtoporphyrinogenIX → 6 H2O + 2 Protoporphyrin in the cytosol. Protoporphyrinogen-IX:oxygen oxidoreductase (EC 1.3.3.4), no gene assigned.
- 1.5 O2 + ProtoporphyrinogenIX → 3 H2O + Protoporphyrin in the cytosol. protoporphyrinogen oxidase (aerobic) (EC 1.3.3.4), no gene assigned.
- 3 Fumarate + ProtoporphyrinogenIX → 3 Succinate + Protoporphyrin in the cytosol. protoporphyrinogen oxidase (anaerobic) (EC 1.3.3.4), no gene assigned.
- 2 H+ + 2 O2 + CoproporphyrinogenIII → 2 CO2 + 2 H2O2 + ProtoporphyrinogenIX in the cytosol. coproporphyrinogen oxidase (EC 1.3.3.3), encoded by NZ_CP042582_1_1036661_1035795.
- 4 H+ + UroporphyrinogenI → 4 CO2 + CoproporphyrinogenI in the cytosol. Uroporphyrinogen I carboxy-lyase (EC 4.1.1.37), encoded by NZ_CP042582_1_5593018_5594043. KEGG R04972; MetaNetX MNXR105141.